Clusters of the STRING functional association network
Organism: Streptomyces speibonae

Mixed, incl. Tryptophan catabolic process, and Protein of unknown function DUF2617: GCA_000715605_00124 (Hypothetical protein); speE_1 (Polyamine aminopropyltransferase); GCA_000715605_00126 (Hypothetical protein); GCA_000715605_00130 (Hypothetical protein); GCA_000715605_00131 (Hypothetical protein); kynA_1 (Tryptophan 2,3-dioxygenase); kynU (Kynureninase); GCA_000715605_00134 (Hypothetical protein); dapb3_1 (Dipeptidyl aminopeptidase BIII); kynA_2 (Tryptophan 2,3-dioxygenase); GCA_000715605_01372 (Hypothetical protein); GCA_000715605_01373 (Hypothetical protein); GCA_000715605_01374 (Hypothetical protein); GCA_000715605_01382 (Hypothetical protein); GCA_000715605_01383 (Hypothetical protein); GCA_000715605_01385 (Hypothetical protein); glpX (Fructose-1,6-bisphosphatase class 2); GCA_000715605_04332 (Hypothetical protein); GCA_000715605_04333 (Hypothetical protein); GCA_000715605_05811 (Hypothetical protein); GCA_000715605_05812 (Hypothetical protein); GCA_000715605_05814 (Hypothetical protein); hxlR (HTH-type transcriptional activator HxlR); GCA_000715605_08345 (Hypothetical protein); GCA_000715605_08346 (Hypothetical protein); GCA_000715605_08347 (Hypothetical protein)
Mixed, incl. Tryptophan catabolic process, and Polyamine biosynthesis: GCA_000715605_00124 (Hypothetical protein); speE_1 (Polyamine aminopropyltransferase); GCA_000715605_00126 (Hypothetical protein); GCA_000715605_00130 (Hypothetical protein); GCA_000715605_00131 (Hypothetical protein); kynA_1 (Tryptophan 2,3-dioxygenase); kynU (Kynureninase); GCA_000715605_00134 (Hypothetical protein); dapb3_1 (Dipeptidyl aminopeptidase BIII); kynA_2 (Tryptophan 2,3-dioxygenase); glpX (Fructose-1,6-bisphosphatase class 2); GCA_000715605_04332 (Hypothetical protein); GCA_000715605_04333 (Hypothetical protein)
Mixed, incl. Tryptophan catabolic process, and Alpha/beta hydrolase fold: GCA_000715605_00130 (Hypothetical protein); GCA_000715605_00131 (Hypothetical protein); kynA_1 (Tryptophan 2,3-dioxygenase); kynU (Kynureninase); GCA_000715605_00134 (Hypothetical protein); dapb3_1 (Dipeptidyl aminopeptidase BIII)
Mostly uncharacterized, incl. Protein of unknown function DUF2617, and Trypsin-like peptidase domain: GCA_000715605_01372 (Hypothetical protein); GCA_000715605_01373 (Hypothetical protein); GCA_000715605_01374 (Hypothetical protein); GCA_000715605_01382 (Hypothetical protein); GCA_000715605_01383 (Hypothetical protein); GCA_000715605_01385 (Hypothetical protein); GCA_000715605_05811 (Hypothetical protein); GCA_000715605_05812 (Hypothetical protein); GCA_000715605_05814 (Hypothetical protein); hxlR (HTH-type transcriptional activator HxlR); GCA_000715605_08345 (Hypothetical protein); GCA_000715605_08346 (Hypothetical protein); GCA_000715605_08347 (Hypothetical protein)
Mixed, incl. Trypsin-like peptidase domain, and Regulation of protein localization: GCA_000715605_01382 (Hypothetical protein); GCA_000715605_01383 (Hypothetical protein); GCA_000715605_01385 (Hypothetical protein); GCA_000715605_05811 (Hypothetical protein); GCA_000715605_05812 (Hypothetical protein); GCA_000715605_05814 (Hypothetical protein)
Mixed, incl. Dipeptidyl-peptidase activity, and Regulation of nuclease activity: aroP (Aromatic amino acid transport protein AroP); GCA_000715605_04580 (Hypothetical protein); yfkC (Putative MscS family protein YfkC); GCA_000715605_08165 (Hypothetical protein); GCA_000715605_08166 (Hypothetical protein); pepX (Xaa-Pro dipeptidyl-peptidase)
Mostly uncharacterized, incl. P-aminobenzoate N-oxygenase AurF, and Alpha/beta hydrolase fold: GCA_000715605_00487 (Hypothetical protein); GCA_000715605_00488 (Hypothetical protein); cpo_1 (Non-heme chloroperoxidase); GCA_000715605_00491 (Baeyer-Villiger monooxygenase); GCA_000715605_00492 (Hypothetical protein); GCA_000715605_01040 (Hypothetical protein); GCA_000715605_01041 (Putative endopeptidase); GCA_000715605_01042 (Hypothetical protein); GCA_000715605_01043 (Hypothetical protein); GCA_000715605_01732 (Hypothetical protein); GCA_000715605_01733 (Hypothetical protein); fabR (HTH-type transcriptional repressor FabR); GCA_000715605_02415 (Hypothetical protein); GCA_000715605_03435 (Hypothetical protein); GCA_000715605_03436 (Hypothetical protein); ephA_1 (Epoxide hydrolase A); GCA_000715605_03438 (Hypothetical protein); GCA_000715605_04040 (Hypothetical protein); betI_3 (HTH-type transcriptional regulator BetI); GCA_000715605_04042 (Hypothetical protein); GCA_000715605_04044 (Hypothetical protein); GCA_000715605_04046 (Hypothetical protein); GCA_000715605_04050 (Hypothetical protein); GCA_000715605_05697 (Hypothetical protein); GCA_000715605_06686 (Hypothetical protein); tcdA (tRNA threonylcarbamoyladenosine dehydratase); GCA_000715605_06688 (Hypothetical protein); GCA_000715605_06689 (Hypothetical protein); clcD (Carboxymethylenebutenolidase); tetC_2 (Transposon Tn10 TetC protein); GCA_000715605_08159 (Putative trans-acting enoyl reductase); GCA_000715605_08160 (Hypothetical protein); GCA_000715605_08161 (Hypothetical protein); smtB_3 (Succinyl-CoA--L-malate CoA-transferase beta subunit); GCA_000715605_09885 (Hypothetical protein); GCA_000715605_09886 (Hypothetical protein); GCA_000715605_09887 (Hypothetical protein)
Mostly uncharacterized, incl. Alpha/beta hydrolase fold, and Phospholipase/Carboxylesterase: GCA_000715605_00487 (Hypothetical protein); GCA_000715605_00488 (Hypothetical protein); cpo_1 (Non-heme chloroperoxidase); GCA_000715605_00491 (Baeyer-Villiger monooxygenase); GCA_000715605_00492 (Hypothetical protein); GCA_000715605_01732 (Hypothetical protein); GCA_000715605_01733 (Hypothetical protein); fabR (HTH-type transcriptional repressor FabR); GCA_000715605_02415 (Hypothetical protein); GCA_000715605_03435 (Hypothetical protein); GCA_000715605_03436 (Hypothetical protein); ephA_1 (Epoxide hydrolase A); GCA_000715605_03438 (Hypothetical protein); GCA_000715605_05697 (Hypothetical protein); GCA_000715605_06686 (Hypothetical protein); tcdA (tRNA threonylcarbamoyladenosine dehydratase); GCA_000715605_06688 (Hypothetical protein); GCA_000715605_06689 (Hypothetical protein); clcD (Carboxymethylenebutenolidase); tetC_2 (Transposon Tn10 TetC protein); GCA_000715605_08159 (Putative trans-acting enoyl reductase); GCA_000715605_08160 (Hypothetical protein); GCA_000715605_08161 (Hypothetical protein); smtB_3 (Succinyl-CoA--L-malate CoA-transferase beta subunit); GCA_000715605_09885 (Hypothetical protein); GCA_000715605_09886 (Hypothetical protein); GCA_000715605_09887 (Hypothetical protein)
Mostly uncharacterized, incl. N,N-dimethylaniline monooxygenase activity, and Oxalate metabolic process: GCA_000715605_00487 (Hypothetical protein); GCA_000715605_00488 (Hypothetical protein); cpo_1 (Non-heme chloroperoxidase); GCA_000715605_00491 (Baeyer-Villiger monooxygenase); GCA_000715605_00492 (Hypothetical protein); GCA_000715605_01732 (Hypothetical protein); GCA_000715605_01733 (Hypothetical protein); fabR (HTH-type transcriptional repressor FabR); GCA_000715605_02415 (Hypothetical protein); GCA_000715605_08159 (Putative trans-acting enoyl reductase); GCA_000715605_08160 (Hypothetical protein); GCA_000715605_08161 (Hypothetical protein); smtB_3 (Succinyl-CoA--L-malate CoA-transferase beta subunit)
Mixed, incl. N,N-dimethylaniline monooxygenase activity, and Nitrotoluene degradation: GCA_000715605_00487 (Hypothetical protein); GCA_000715605_00488 (Hypothetical protein); cpo_1 (Non-heme chloroperoxidase); GCA_000715605_00491 (Baeyer-Villiger monooxygenase); GCA_000715605_00492 (Hypothetical protein); GCA_000715605_02415 (Hypothetical protein)
Mixed, incl. Phospholipase/Carboxylesterase, and P-aminobenzoate N-oxygenase AurF: GCA_000715605_05697 (Hypothetical protein); GCA_000715605_06686 (Hypothetical protein); tcdA (tRNA threonylcarbamoyladenosine dehydratase); GCA_000715605_06688 (Hypothetical protein); GCA_000715605_06689 (Hypothetical protein); clcD (Carboxymethylenebutenolidase); tetC_2 (Transposon Tn10 TetC protein)
Mixed, incl. Bacterial SH3 domain, and P-aminobenzoate N-oxygenase AurF: GCA_000715605_01040 (Hypothetical protein); GCA_000715605_01041 (Putative endopeptidase); GCA_000715605_01042 (Hypothetical protein); GCA_000715605_01043 (Hypothetical protein); GCA_000715605_04040 (Hypothetical protein); betI_3 (HTH-type transcriptional regulator BetI); GCA_000715605_04042 (Hypothetical protein); GCA_000715605_04044 (Hypothetical protein); GCA_000715605_04046 (Hypothetical protein); GCA_000715605_04050 (Hypothetical protein)
Mixed, incl. Bacterial SH3 domain, and P-aminobenzoate N-oxygenase AurF: GCA_000715605_04040 (Hypothetical protein); betI_3 (HTH-type transcriptional regulator BetI); GCA_000715605_04042 (Hypothetical protein); GCA_000715605_04044 (Hypothetical protein); GCA_000715605_04050 (Hypothetical protein)
Mostly uncharacterized, incl. MDMPI C-terminal domain, and Dihydrodipicolinate synthetase family: GCA_000715605_04089 (Hypothetical protein); GCA_000715605_06076 (Hypothetical protein); GCA_000715605_06077 (Hypothetical protein); GCA_000715605_06078 (Hypothetical protein); GCA_000715605_06100 (Hypothetical protein); rebM_2 (Demethylrebeccamycin-D-glucose O-methyltransferase); GCA_000715605_06102 (Hypothetical protein); ybiT_2 (Putative ABC transporter ATP-binding protein YbiT); mcbR_4 (HTH-type transcriptional regulator McbR); dapA_3 (4-hydroxy-tetrahydrodipicolinate synthase); GCA_000715605_07190 (Hypothetical protein); GCA_000715605_07191 (Hypothetical protein); hcnC_2 (Hydrogen cyanide synthase subunit HcnC); GCA_000715605_07194 (Hypothetical protein); GCA_000715605_08043 (Hypothetical protein); GCA_000715605_08044 (Hypothetical protein); GCA_000715605_08045 (Hypothetical protein); GCA_000715605_08046 (Hypothetical protein); GCA_000715605_08047 (Hypothetical protein); degA_2 (HTH-type transcriptional regulator DegA)
Mostly uncharacterized, incl. MDMPI C-terminal domain, and Dihydrodipicolinate synthetase family: GCA_000715605_04089 (Hypothetical protein); mcbR_4 (HTH-type transcriptional regulator McbR); dapA_3 (4-hydroxy-tetrahydrodipicolinate synthase); GCA_000715605_07190 (Hypothetical protein); GCA_000715605_07191 (Hypothetical protein); hcnC_2 (Hydrogen cyanide synthase subunit HcnC); GCA_000715605_07194 (Hypothetical protein); GCA_000715605_08043 (Hypothetical protein); GCA_000715605_08044 (Hypothetical protein); GCA_000715605_08045 (Hypothetical protein); GCA_000715605_08046 (Hypothetical protein); GCA_000715605_08047 (Hypothetical protein); degA_2 (HTH-type transcriptional regulator DegA)
Mixed, incl. MDMPI C-terminal domain, and Helix_turn _helix lactose operon repressor: GCA_000715605_04089 (Hypothetical protein); GCA_000715605_08043 (Hypothetical protein); GCA_000715605_08044 (Hypothetical protein); GCA_000715605_08045 (Hypothetical protein); GCA_000715605_08047 (Hypothetical protein); degA_2 (HTH-type transcriptional regulator DegA)
Mixed, incl. Dihydrodipicolinate synthetase family, and FAD dependent oxidoreductase: mcbR_4 (HTH-type transcriptional regulator McbR); dapA_3 (4-hydroxy-tetrahydrodipicolinate synthase); GCA_000715605_07190 (Hypothetical protein); GCA_000715605_07191 (Hypothetical protein); hcnC_2 (Hydrogen cyanide synthase subunit HcnC); GCA_000715605_07194 (Hypothetical protein)
Mixed, incl. Regulation of translational elongation, and Methyltransferase domain: GCA_000715605_06076 (Hypothetical protein); GCA_000715605_06077 (Hypothetical protein); GCA_000715605_06078 (Hypothetical protein); GCA_000715605_06100 (Hypothetical protein); rebM_2 (Demethylrebeccamycin-D-glucose O-methyltransferase); GCA_000715605_06102 (Hypothetical protein); ybiT_2 (Putative ABC transporter ATP-binding protein YbiT)
Mostly uncharacterized, incl. Copper ion transport, and Flavodoxin domain: yhjQ (Putative cysteine-rich protein YhjQ); GCA_000715605_00772 (Hypothetical protein); GCA_000715605_00773 (Hypothetical protein); GCA_000715605_02371 (Dye-decolorizing peroxidase); GCA_000715605_02372 (Hypothetical protein); GCA_000715605_02380 (Hypothetical protein); ycnJ (Copper transport protein YcnJ); ctpA_1 (Cation-transporting P-type ATPase A); copZ (Copper chaperone CopZ); GCA_000715605_03063 (Hypothetical protein); GCA_000715605_03397 (Hypothetical protein); GCA_000715605_03628 (Hypothetical protein); GCA_000715605_04656 (Hypothetical protein); GCA_000715605_04659 (Hypothetical protein); GCA_000715605_04660 (Hypothetical protein); GCA_000715605_04662 (Hypothetical protein); GCA_000715605_04663 (Hypothetical protein); GCA_000715605_04664 (Hypothetical protein); GCA_000715605_04665 (Hypothetical protein); GCA_000715605_04666 (Hypothetical protein); GCA_000715605_04667 (Hypothetical protein); GCA_000715605_04668 (Hypothetical protein); GCA_000715605_04825 (Hypothetical protein); GCA_000715605_04826 (Hypothetical protein); GCA_000715605_04827 (Hypothetical protein); GCA_000715605_04829 (Hypothetical protein); ricR (Copper-sensing transcriptional repressor RicR); GCA_000715605_05372 (Hypothetical protein); pitA_2 (Low-affinity inorganic phosphate transporter 1); GCA_000715605_06489 (Hypothetical protein); GCA_000715605_07179 (Hypothetical protein); GCA_000715605_07180 (Hypothetical protein); GCA_000715605_07221 (Hypothetical protein); GCA_000715605_07222 (Hypothetical protein); hemG (Protoporphyrinogen IX dehydrogenase [menaquinone]); GCA_000715605_07263 (Hypothetical protein); guaB_2 (Inosine-5'-monophosphate dehydrogenase); czcD (Metal cation efflux system protein CzcD); ctpA_2 (Cation-transporting P-type ATPase A); GCA_000715605_09513 (Hypothetical protein)
Mixed, incl. Copper ion transport, and Flavodoxin domain: GCA_000715605_02371 (Dye-decolorizing peroxidase); GCA_000715605_02372 (Hypothetical protein); GCA_000715605_02380 (Hypothetical protein); ycnJ (Copper transport protein YcnJ); ctpA_1 (Cation-transporting P-type ATPase A); copZ (Copper chaperone CopZ); GCA_000715605_03063 (Hypothetical protein); GCA_000715605_03397 (Hypothetical protein); GCA_000715605_03628 (Hypothetical protein); GCA_000715605_04825 (Hypothetical protein); GCA_000715605_04826 (Hypothetical protein); GCA_000715605_04827 (Hypothetical protein); GCA_000715605_04829 (Hypothetical protein); ricR (Copper-sensing transcriptional repressor RicR); GCA_000715605_05372 (Hypothetical protein); pitA_2 (Low-affinity inorganic phosphate transporter 1); GCA_000715605_07179 (Hypothetical protein); GCA_000715605_07180 (Hypothetical protein); GCA_000715605_07221 (Hypothetical protein); GCA_000715605_07222 (Hypothetical protein); hemG (Protoporphyrinogen IX dehydrogenase [menaquinone]); GCA_000715605_07263 (Hypothetical protein); guaB_2 (Inosine-5'-monophosphate dehydrogenase); czcD (Metal cation efflux system protein CzcD); ctpA_2 (Cation-transporting P-type ATPase A); GCA_000715605_09513 (Hypothetical protein)
Mixed, incl. Copper ion transport, and Heavy-metal-associated domain: GCA_000715605_02371 (Dye-decolorizing peroxidase); GCA_000715605_02372 (Hypothetical protein); GCA_000715605_02380 (Hypothetical protein); ycnJ (Copper transport protein YcnJ); ctpA_1 (Cation-transporting P-type ATPase A); copZ (Copper chaperone CopZ); GCA_000715605_03063 (Hypothetical protein); GCA_000715605_03397 (Hypothetical protein); GCA_000715605_03628 (Hypothetical protein); GCA_000715605_04825 (Hypothetical protein); GCA_000715605_04826 (Hypothetical protein); GCA_000715605_04827 (Hypothetical protein); GCA_000715605_04829 (Hypothetical protein); ricR (Copper-sensing transcriptional repressor RicR); GCA_000715605_05372 (Hypothetical protein); pitA_2 (Low-affinity inorganic phosphate transporter 1); ctpA_2 (Cation-transporting P-type ATPase A); GCA_000715605_09513 (Hypothetical protein)
Response to copper ion, and Peroxidase activity: GCA_000715605_02371 (Dye-decolorizing peroxidase); GCA_000715605_02372 (Hypothetical protein); GCA_000715605_02380 (Hypothetical protein); ycnJ (Copper transport protein YcnJ); GCA_000715605_03397 (Hypothetical protein)
Heavy-metal-associated domain, and Sulfuric ester hydrolase activity: ctpA_1 (Cation-transporting P-type ATPase A); copZ (Copper chaperone CopZ); GCA_000715605_03628 (Hypothetical protein); ctpA_2 (Cation-transporting P-type ATPase A); GCA_000715605_09513 (Hypothetical protein)
Flavodoxin domain, and BON domain: GCA_000715605_07221 (Hypothetical protein); GCA_000715605_07222 (Hypothetical protein); hemG (Protoporphyrinogen IX dehydrogenase [menaquinone]); GCA_000715605_07263 (Hypothetical protein); guaB_2 (Inosine-5'-monophosphate dehydrogenase)
Mostly uncharacterized, incl. Anion-transporting ATPase, and Ribbon-helix-helix protein, copG family: GCA_000715605_04656 (Hypothetical protein); GCA_000715605_04659 (Hypothetical protein); GCA_000715605_04660 (Hypothetical protein); GCA_000715605_04662 (Hypothetical protein); GCA_000715605_04663 (Hypothetical protein); GCA_000715605_04664 (Hypothetical protein); GCA_000715605_04665 (Hypothetical protein); GCA_000715605_04666 (Hypothetical protein); GCA_000715605_04667 (Hypothetical protein); GCA_000715605_04668 (Hypothetical protein); GCA_000715605_06489 (Hypothetical protein)
Mixed, incl. Anion-transporting ATPase, and Ribbon-helix-helix protein, copG family: GCA_000715605_04656 (Hypothetical protein); GCA_000715605_04659 (Hypothetical protein); GCA_000715605_04660 (Hypothetical protein); GCA_000715605_04662 (Hypothetical protein); GCA_000715605_04663 (Hypothetical protein); GCA_000715605_06489 (Hypothetical protein)
Domain of unknown function (DUF397), and Endonuclease/Exonuclease/phosphatase family: GCA_000715605_04664 (Hypothetical protein); GCA_000715605_04665 (Hypothetical protein); GCA_000715605_04666 (Hypothetical protein); GCA_000715605_04667 (Hypothetical protein); GCA_000715605_04668 (Hypothetical protein)
Mixed, incl. PhoD-like phosphatase, and Thermolysin metallopeptidase, catalytic domain: GCA_000715605_00410 (Hypothetical protein); GCA_000715605_00663 (Hypothetical protein); GCA_000715605_00664 (Hypothetical protein); bla (Beta-lactamase FAR-1); cynR_1 (HTH-type transcriptional regulator CynR); blaB (Beta-lactamase regulatory protein BlaB); hspR_2 (Putative heat shock protein HspR); GCA_000715605_00893 (Hypothetical protein); smtB_1 (HTH-type transcriptional repressor SmtB); GCA_000715605_00896 (Hypothetical protein); GCA_000715605_01061 (Hypothetical protein); GCA_000715605_01062 (Hypothetical protein); mdtH (Multidrug resistance protein MdtH); phoD_1 (Alkaline phosphatase D); GCA_000715605_01778 (Hypothetical protein); GCA_000715605_01779 (Hypothetical protein); GCA_000715605_01780 (Transglutaminase-activating metalloprotease); GCA_000715605_02166 (Hypothetical protein); GCA_000715605_02313 (Hypothetical protein); bsn (Extracellular ribonuclease); GCA_000715605_03025 (Hypothetical protein); GCA_000715605_03280 (Hypothetical protein); GCA_000715605_04325 (Aminopeptidase S); GCA_000715605_04578 (Hypothetical protein); pld (Phospholipase D); GCA_000715605_05202 (Transglutaminase-activating metalloprotease); prtS (Protease PrtS); GCA_000715605_05258 (Hypothetical protein); GCA_000715605_06378 (Hypothetical protein); GCA_000715605_07897 (Hypothetical protein); ina (Immune inhibitor A); GCA_000715605_07899 (Hypothetical protein); GCA_000715605_08793 (Hypothetical protein); GCA_000715605_09422 (Hypothetical protein); phoD_2 (Alkaline phosphatase D); phoD_3 (Alkaline phosphatase D)
Mixed, incl. PhoD-like phosphatase, and Thermolysin metallopeptidase, catalytic domain: GCA_000715605_00410 (Hypothetical protein); GCA_000715605_00663 (Hypothetical protein); GCA_000715605_00664 (Hypothetical protein); bla (Beta-lactamase FAR-1); cynR_1 (HTH-type transcriptional regulator CynR); blaB (Beta-lactamase regulatory protein BlaB); phoD_1 (Alkaline phosphatase D); GCA_000715605_01778 (Hypothetical protein); GCA_000715605_01779 (Hypothetical protein); GCA_000715605_01780 (Transglutaminase-activating metalloprotease); GCA_000715605_02166 (Hypothetical protein); GCA_000715605_02313 (Hypothetical protein); bsn (Extracellular ribonuclease); GCA_000715605_03280 (Hypothetical protein); GCA_000715605_04325 (Aminopeptidase S); pld (Phospholipase D); GCA_000715605_05202 (Transglutaminase-activating metalloprotease); prtS (Protease PrtS); GCA_000715605_05258 (Hypothetical protein); GCA_000715605_06378 (Hypothetical protein); GCA_000715605_07897 (Hypothetical protein); ina (Immune inhibitor A); GCA_000715605_07899 (Hypothetical protein); GCA_000715605_08793 (Hypothetical protein); GCA_000715605_09422 (Hypothetical protein); phoD_2 (Alkaline phosphatase D); phoD_3 (Alkaline phosphatase D)
Mixed, incl. Thermolysin metallopeptidase, catalytic domain, and Peptidase family M20/M25/M40: GCA_000715605_01780 (Transglutaminase-activating metalloprotease); GCA_000715605_02313 (Hypothetical protein); bsn (Extracellular ribonuclease); GCA_000715605_04325 (Aminopeptidase S); GCA_000715605_05202 (Transglutaminase-activating metalloprotease); GCA_000715605_06378 (Hypothetical protein); GCA_000715605_07897 (Hypothetical protein); ina (Immune inhibitor A); GCA_000715605_07899 (Hypothetical protein); GCA_000715605_08793 (Hypothetical protein)
Thermolysin metallopeptidase, catalytic domain, and Peptidase family M20/M25/M40: GCA_000715605_01780 (Transglutaminase-activating metalloprotease); bsn (Extracellular ribonuclease); GCA_000715605_04325 (Aminopeptidase S); GCA_000715605_05202 (Transglutaminase-activating metalloprotease); GCA_000715605_08793 (Hypothetical protein)
PhoD-like phosphatase, and Beta-lactamase enzyme family: GCA_000715605_00410 (Hypothetical protein); bla (Beta-lactamase FAR-1); cynR_1 (HTH-type transcriptional regulator CynR); blaB (Beta-lactamase regulatory protein BlaB); phoD_1 (Alkaline phosphatase D); GCA_000715605_02166 (Hypothetical protein); GCA_000715605_03280 (Hypothetical protein); pld (Phospholipase D); GCA_000715605_09422 (Hypothetical protein); phoD_2 (Alkaline phosphatase D); phoD_3 (Alkaline phosphatase D)
PhoD-like phosphatase: phoD_1 (Alkaline phosphatase D); GCA_000715605_02166 (Hypothetical protein); pld (Phospholipase D); GCA_000715605_09422 (Hypothetical protein); phoD_2 (Alkaline phosphatase D); phoD_3 (Alkaline phosphatase D)
Mixed, incl. Sugar (and other) transporter, and Helix_turn_helix, Arsenical Resistance Operon Repressor: hspR_2 (Putative heat shock protein HspR); GCA_000715605_00893 (Hypothetical protein); smtB_1 (HTH-type transcriptional repressor SmtB); GCA_000715605_00896 (Hypothetical protein); GCA_000715605_01061 (Hypothetical protein); GCA_000715605_01062 (Hypothetical protein); mdtH (Multidrug resistance protein MdtH)
Mostly uncharacterized, incl. DNA recombination, and Helicase conserved C-terminal domain: GCA_000715605_00585 (Putative prophage phiRv2 integrase); GCA_000715605_00586 (Hypothetical protein); GCA_000715605_00588 (Hypothetical protein); GCA_000715605_00589 (Hypothetical protein); GCA_000715605_00590 (Hypothetical protein); GCA_000715605_00591 (Hypothetical protein); GCA_000715605_00592 (Hypothetical protein); spoIIIE (DNA translocase SpoIIIE); GCA_000715605_00594 (Hypothetical protein); phnF (Putative transcriptional regulator PhnF); radD_1 (Putative DNA repair helicase RadD); GCA_000715605_01168 (Hypothetical protein); GCA_000715605_01169 (Hypothetical protein); GCA_000715605_01170 (Hypothetical protein); gph_1 (Phosphoglycolate phosphatase); GCA_000715605_02949 (Hypothetical protein); GCA_000715605_02950 (Hypothetical protein); GCA_000715605_02951 (Hypothetical protein); GCA_000715605_02952 (Hypothetical protein); GCA_000715605_02959 (Hypothetical protein); GCA_000715605_03626 (Hypothetical protein); dagK_1 (Diacylglycerol kinase); GCA_000715605_05982 (Hypothetical protein); GCA_000715605_06001 (Hypothetical protein); GCA_000715605_06104 (Hypothetical protein); GCA_000715605_06105 (Hypothetical protein); GCA_000715605_06849 (Hypothetical protein); GCA_000715605_06850 (Hypothetical protein); GCA_000715605_06851 (Hypothetical protein); GCA_000715605_06852 (Hypothetical protein); GCA_000715605_07353 (Hypothetical protein); intQ (Putative defective protein IntQ); GCA_000715605_07355 (Hypothetical protein); GCA_000715605_07356 (Hypothetical protein); GCA_000715605_07357 (Hypothetical protein); GCA_000715605_07358 (Hypothetical protein); GCA_000715605_08277 (Hypothetical protein); GCA_000715605_08278 (Hypothetical protein); GCA_000715605_09187 (Hypothetical protein); GCA_000715605_09332 (Putative prophage phiRv2 integrase)
